RNA biosynthesis > RNA polymerase II-dependent transcription > transcription elongation > ELONGATOR transcription elongation complex
Anthoceros agrestis, MapMan bin assignment (PLAZA 5.0)

Identifier: 15.3.5.2
Parent bin: RNA biosynthesis > RNA polymerase II-dependent transcription > transcription elongation
Child terms with annotated genes: RNA biosynthesis > RNA polymerase II-dependent transcription > transcription elongation > ELONGATOR transcription elongation complex > component ELP1 (1); RNA biosynthesis > RNA polymerase II-dependent transcription > transcription elongation > ELONGATOR transcription elongation complex > component ELP3 (1); RNA biosynthesis > RNA polymerase II-dependent transcription > transcription elongation > ELONGATOR transcription elongation complex > component ELP4 (1); RNA biosynthesis > RNA polymerase II-dependent transcription > transcription elongation > ELONGATOR transcription elongation complex > component ELP5 (2); RNA biosynthesis > RNA polymerase II-dependent transcription > transcription elongation > ELONGATOR transcription elongation complex > component ELP6 (3); RNA biosynthesis > RNA polymerase II-dependent transcription > transcription elongation > ELONGATOR transcription elongation complex > associated regulatory component DRL1 (1)

RNA biosynthesis > RNA polymerase II-dependent transcription > transcription elongation > ELONGATOR transcription elongation complex > component ELP1 (1):
AagrBONN_evm.TU.Sc2ySwM_362.1673

RNA biosynthesis > RNA polymerase II-dependent transcription > transcription elongation > ELONGATOR transcription elongation complex > component ELP3 (1):
AagrBONN_evm.TU.Sc2ySwM_344.3483

RNA biosynthesis > RNA polymerase II-dependent transcription > transcription elongation > ELONGATOR transcription elongation complex > component ELP4 (1):
- AagrBONN_evm.TU.Sc2ySwM_117.1770

RNA biosynthesis > RNA polymerase II-dependent transcription > transcription elongation > ELONGATOR transcription elongation complex > component ELP5 (2):
AagrBONN_evm.TU.Sc2ySwM_368.1687, AagrBONN_evm.TU.Sc2ySwM_368.1688

RNA biosynthesis > RNA polymerase II-dependent transcription > transcription elongation > ELONGATOR transcription elongation complex > component ELP6 (3):
AagrBONN_evm.TU.Sc2ySwM_368.1922, AagrBONN_evm.TU.Sc2ySwM_362.1507, AagrBONN_evm.TU.Sc2ySwM_362.1467

RNA biosynthesis > RNA polymerase II-dependent transcription > transcription elongation > ELONGATOR transcription elongation complex > associated regulatory component DRL1 (1):
- AagrBONN_evm.TU.Sc2ySwM_362.1915
